Organism: Gimesia aquarii. Proteins placed by automatic annotation (unreviewed entries).

Sub-pathway: 2-amino-4-hydroxy-6-hydroxymethyl-7,8-dihydropteridine diphosphate from 7,8-dihydroneopterin triphosphate
Step 3 of 4: dihydroneopterin aldolase (EC 4.1.2.25). Genes: folX (V202x_46560, A0A517X148)
  7,8-dihydroneopterin = 6-hydroxymethyl-7,8-dihydropterin + glycolaldehyde [RHEA:10540]

Sub-pathway: 7,8-dihydrofolate from 2-amino-4-hydroxy-6-hydroxymethyl-7,8-dihydropteridine diphosphate and 4-aminobenzoate
Step 1 of 2: dihydropteroate synthase (EC 2.5.1.15). Genes: folP (V202x_13650, A0A517WRX2)
  (7,8-dihydropterin-6-yl)methyl diphosphate + 4-aminobenzoate = 7,8-dihydropteroate + diphosphate [RHEA:19949]

Not placed at a step:
Other members. Genes: sulD (V202x_09230, A0A517WQN5), folK (V202x_46550, A0A517X151)

Pathway: tetrahydrofolate biosynthesis (cofactor biosynthesis) in Gimesia aquarii.
